Ethanolamine degradation in Rhodoferax fermentans

Class: Amine and polyamine degradation. Proteins placed by automatic annotation (unreviewed entries).

Member: ethanolamine ammonia-lyase (EC 4.3.1.7). Genes: eutC (RF819_13755, A0A1T1AU54), eutB (RF819_13750, A0A1T1AUI6)
  ethanolamine = acetaldehyde + NH4(+) [RHEA:15313]
